Glycogen biosynthesis in Agrobacterium oryzihabitans

Class: Glycan biosynthesis. Proteins placed by automatic annotation (unreviewed entries).

Member: glucose-1-phosphate adenylyltransferase (EC 2.7.7.27). Genes: glgC (G3A56_22570, A0A7L5BP97)
  alpha-D-glucose 1-phosphate + ATP + H(+) = ADP-alpha-D-glucose + diphosphate [RHEA:12120]
Member: starch synthase (EC 2.4.1.21). Genes: glgA (G3A56_22565, A0A7L5BNZ4)
  [(1->4)-alpha-D-glucosyl](n) + ADP-alpha-D-glucose = [(1->4)-alpha-D-glucosyl](n+1) + ADP + H(+) [RHEA:18189]
Other members. Genes: glgB (G3A56_22575, A0A7L5BNZ0)
